Amino acids and related molecules in Thioclava dalianensis DLFJ1 1
Subsystem of EMBL GEMs Thioclava dalianensis DLFJ1 1, a genome-scale metabolic model of Thioclava dalianensis DLFJ1 1. It holds 8 reactions and 6 genes.
The model file names no subsystems; reactions are grouped by the subsystem or pathway that their identifiers have in BiGG, VMH, KEGG or MetaCyc, so a group may be only a fragment of its pathway.

1. Acetylornithine deacetylase (ACODA_1), EC 3.5.1.14, 3.5.1.16
   N2-Acetyl-L-ornithine + H2O -> Acetate + L Ornithine  (cytosol)
   Genes: WP_038065734.1

2. Ornithine carbamoyltransferase (OCBT_1), EC 2.1.3.3
   Carbamoyl phosphate + L Ornithine <-> L-Citrulline + H+ + Phosphate  (cytosol)
   Genes: WP_038061943.1

3. Arginase (ARGN_1), EC 3.5.3.1
   L-Arginine + H2O -> Urea + L Ornithine  (cytosol)
   Genes: WP_038063848.1

4. Dihydroxy acid dehydratase  2 3 dihydroxy 3 methylpentanoate (DHAD3)
   (R)-2,3-Dihydroxy-3-methylpentanoate -> H2O + R 2 Oxo 3 methylpentanoate  (cytosol)
   Genes: WP_038066601.1

5. Isoleucine dehydrogenase (ILEDHr), EC 1.4.1.20, 1.4.1.9
   H2O + L-Isoleucine + NAD+ <-> H+ + NADH + Ammonium + R 2 Oxo 3 methylpentanoate  (cytosol)

6. Histidinol phosphate transaminase (HSTPTr), EC 2.6.1.9
   L-Glutamate + 3-(Imidazol-4-yl)-2-oxopropyl phosphate -> 2-Oxoglutarate + H+ + L-Histidinol phosphate  (cytosol)
   Genes: WP_038061053.1

7. L methionine R oxide reductase  trdrd (METSR_R1)
   Reduced thioredoxin + L methionine R oxide -> H2O + L-Methionine + Oxidized thioredoxin  (cytosol)
   Genes: WP_038065618.1

8. L methionine R oxide  H2O2 (METSR_R2)
   Hydrogen peroxide + L-Methionine -> H2O + L methionine R oxide  (cytosol)
   Genes: WP_038065618.1